# Fatty acid degradation - Citrus sinensis (Valencia orange)
KEGG pathway cit00071
Organism: Citrus sinensis (Valencia orange) (Eukaryotes > Plants > Eudicots > Rue family)
Derived from the reference map by orthology, which does not show that the pathway is active here.
Class: Metabolism > Lipid metabolism

## beta-Oxidation (module M00087, complete in this genome)
Step 1: Palmitoyl-CoA => trans-Hexadec-2-enoyl-CoA. Palmitoyl-CoA + FAD <=> trans-Hexadec-2-enoyl-CoA + FADH2 (R01279, EC 1.3.3.6, 1.3.8.7). Catalysed by acyl-CoA oxidase: 102613088, 102613384, 102613688, 102615515, 102619168, 102619982; acyl-CoA dehydrogenase: 102629514, 102629799.
Step 2: trans-Hexadec-2-enoyl-CoA <=> (S)-3-Hydroxyhexadecanoyl-CoA. (S)-3-Hydroxyhexadecanoyl-CoA <=> trans-Hexadec-2-enoyl-CoA + H2O (R04738, EC 4.2.1.17). Catalysed by enoyl-CoA hydratase: 102617029; enoyl-CoA hydratase/3-hydroxyacyl-CoA dehydrogenase: 102609147, 102623634.
Step 3: (S)-3-Hydroxyhexadecanoyl-CoA <=> 3-Oxopalmitoyl-CoA. (S)-3-Hydroxyhexadecanoyl-CoA + NAD+ <=> 3-Oxopalmitoyl-CoA + NADH + H+ (R04737, EC 1.1.1.211, 1.1.1.35). Catalysed by enoyl-CoA hydratase/3-hydroxyacyl-CoA dehydrogenase: 102609147, 102623634.
Step 4: 3-Oxopalmitoyl-CoA <=> Tetradecanoyl-CoA + Acetyl-CoA. Tetradecanoyl-CoA + Acetyl-CoA <=> CoA + 3-Oxopalmitoyl-CoA (R03991, EC 2.3.1.16). Catalysed by acetyl-CoA acyltransferase 1: 102607600, 102627276.
Step 5: Tetradecanoyl-CoA => trans-Tetradec-2-enoyl-CoA. Tetradecanoyl-CoA + FAD <=> trans-Tetradec-2-enoyl-CoA + FADH2 (R03990, EC 1.3.3.6, 1.3.8.7). Catalysed by acyl-CoA oxidase: 102613088, 102613384, 102613688, 102615515, 102619168, 102619982; acyl-CoA dehydrogenase: 102629514, 102629799.
Step 6: trans-Tetradec-2-enoyl-CoA <=> (S)-3-Hydroxytetradecanoyl-CoA. (S)-3-Hydroxytetradecanoyl-CoA <=> trans-Tetradec-2-enoyl-CoA + H2O (R04740, EC 4.2.1.17). Catalysed by enoyl-CoA hydratase: 102617029; enoyl-CoA hydratase/3-hydroxyacyl-CoA dehydrogenase: 102609147, 102623634.
Step 7: (S)-3-Hydroxytetradecanoyl-CoA <=> 3-Oxotetradecanoyl-CoA. (S)-3-Hydroxytetradecanoyl-CoA + NAD+ <=> 3-Oxotetradecanoyl-CoA + NADH (R04739, EC 1.1.1.211, 1.1.1.35). Catalysed by enoyl-CoA hydratase/3-hydroxyacyl-CoA dehydrogenase: 102609147, 102623634.
Step 8: 3-Oxotetradecanoyl-CoA <=> Lauroyl-CoA + Acetyl-CoA. Lauroyl-CoA + Acetyl-CoA <=> CoA + 3-Oxotetradecanoyl-CoA (R03858, EC 2.3.1.16). Catalysed by acetyl-CoA acyltransferase 1: 102607600, 102627276.
Step 9: Lauroyl-CoA => 2-trans-Dodecenoyl-CoA. Lauroyl-CoA + FAD <=> 2-trans-Dodecenoyl-CoA + FADH2 (R03857, EC 1.3.3.6, 1.3.8.7). Catalysed by acyl-CoA oxidase: 102613088, 102613384, 102613688, 102615515, 102619168, 102619982; acyl-CoA dehydrogenase: 102629514, 102629799.
Step 10: 2-trans-Dodecenoyl-CoA <=> (S)-3-Hydroxydodecanoyl-CoA. (S)-3-Hydroxydodecanoyl-CoA <=> 2-trans-Dodecenoyl-CoA + H2O (R04170, EC 4.2.1.17). Catalysed by enoyl-CoA hydratase: 102617029; enoyl-CoA hydratase/3-hydroxyacyl-CoA dehydrogenase: 102609147, 102623634.
Step 11: (S)-3-Hydroxydodecanoyl-CoA <=> 3-Oxododecanoyl-CoA. (S)-3-Hydroxydodecanoyl-CoA + NAD+ <=> 3-Oxododecanoyl-CoA + NADH + H+ (R04741, EC 1.1.1.211, 1.1.1.35). Catalysed by enoyl-CoA hydratase/3-hydroxyacyl-CoA dehydrogenase: 102609147, 102623634.
Step 12: 3-Oxododecanoyl-CoA <=> Decanoyl-CoA + Acetyl-CoA. Decanoyl-CoA + Acetyl-CoA <=> CoA + 3-Oxododecanoyl-CoA (R04742, EC 2.3.1.16). Catalysed by acetyl-CoA acyltransferase 1: 102607600, 102627276.
Step 13: Decanoyl-CoA => trans-Dec-2-enoyl-CoA. Decanoyl-CoA + FAD <=> trans-Dec-2-enoyl-CoA + FADH2 (R04754, EC 1.3.3.6, 1.3.8.7). Catalysed by acyl-CoA oxidase: 102613088, 102613384, 102613688, 102615515, 102619168, 102619982; acyl-CoA dehydrogenase: 102629514, 102629799.
Step 14: trans-Dec-2-enoyl-CoA <=> (S)-Hydroxydecanoyl-CoA. (S)-Hydroxydecanoyl-CoA <=> trans-Dec-2-enoyl-CoA + H2O (R04744, EC 4.2.1.17). Catalysed by enoyl-CoA hydratase: 102617029; enoyl-CoA hydratase/3-hydroxyacyl-CoA dehydrogenase: 102609147, 102623634.
Step 15: (S)-Hydroxydecanoyl-CoA <=> 3-Oxodecanoyl-CoA. (S)-Hydroxydecanoyl-CoA + NAD+ <=> 3-Oxodecanoyl-CoA + NADH + H+ (R04743, EC 1.1.1.211, 1.1.1.35). Catalysed by enoyl-CoA hydratase/3-hydroxyacyl-CoA dehydrogenase: 102609147, 102623634.
Step 16: 3-Oxodecanoyl-CoA <=> Octanoyl-CoA + Acetyl-CoA. Octanoyl-CoA + Acetyl-CoA <=> CoA + 3-Oxodecanoyl-CoA (R03778, EC 2.3.1.16). Catalysed by acetyl-CoA acyltransferase 1: 102607600, 102627276.
Step 17: Octanoyl-CoA => trans-Oct-2-enoyl-CoA. Octanoyl-CoA + FAD <=> trans-Oct-2-enoyl-CoA + FADH2 (R03777, EC 1.3.3.6, 1.3.8.7). Catalysed by acyl-CoA oxidase: 102613088, 102613384, 102613688, 102615515, 102619168, 102619982; acyl-CoA dehydrogenase: 102629514, 102629799.
Step 18: trans-Oct-2-enoyl-CoA <=> (S)-3-Hydroxyoctanoyl-CoA. (S)-3-Hydroxyoctanoyl-CoA <=> trans-Oct-2-enoyl-CoA + H2O (R04746, EC 4.2.1.17). Catalysed by enoyl-CoA hydratase: 102617029; enoyl-CoA hydratase/3-hydroxyacyl-CoA dehydrogenase: 102609147, 102623634.
Step 19: (S)-3-Hydroxyoctanoyl-CoA <=> 3-Oxooctanoyl-CoA. (S)-3-Hydroxyoctanoyl-CoA + NAD+ <=> 3-Oxooctanoyl-CoA + NADH + H+ (R04745, EC 1.1.1.211, 1.1.1.35). Catalysed by enoyl-CoA hydratase/3-hydroxyacyl-CoA dehydrogenase: 102609147, 102623634.
Step 20: 3-Oxooctanoyl-CoA <=> Hexanoyl-CoA + Acetyl-CoA. Hexanoyl-CoA + Acetyl-CoA <=> CoA + 3-Oxooctanoyl-CoA (R04747, EC 2.3.1.16). Catalysed by acetyl-CoA acyltransferase 1: 102607600, 102627276.
Step 21: Hexanoyl-CoA => trans-Hex-2-enoyl-CoA. Hexanoyl-CoA + FAD <=> trans-Hex-2-enoyl-CoA + FADH2 (R04751, EC 1.3.3.6, 1.3.8.7). Catalysed by acyl-CoA oxidase: 102613088, 102613384, 102613688, 102615515, 102619168, 102619982; acyl-CoA dehydrogenase: 102629514, 102629799.
Step 22: trans-Hex-2-enoyl-CoA <=> (S)-Hydroxyhexanoyl-CoA. (S)-Hydroxyhexanoyl-CoA <=> trans-Hex-2-enoyl-CoA + H2O (R04749, EC 4.2.1.17). Catalysed by enoyl-CoA hydratase: 102617029; enoyl-CoA hydratase/3-hydroxyacyl-CoA dehydrogenase: 102609147, 102623634.
Step 23: (S)-Hydroxyhexanoyl-CoA <=> 3-Oxohexanoyl-CoA. (S)-Hydroxyhexanoyl-CoA + NAD+ <=> 3-Oxohexanoyl-CoA + NADH + H+ (R04748, EC 1.1.1.211, 1.1.1.35). Catalysed by enoyl-CoA hydratase/3-hydroxyacyl-CoA dehydrogenase: 102609147, 102623634.
Step 24: 3-Oxohexanoyl-CoA <=> Butanoyl-CoA + Acetyl-CoA. Acetyl-CoA + Butanoyl-CoA <=> CoA + 3-Oxohexanoyl-CoA (R01177, EC 2.3.1.16, 2.3.1.9). Catalysed by acetyl-CoA C-acetyltransferase: 102608468, 102612024; acetyl-CoA acyltransferase 1: 102607600, 102627276.
Step 25: Butanoyl-CoA => Crotonoyl-CoA. Butanoyl-CoA + FAD <=> FADH2 + Crotonoyl-CoA (R01175, EC 1.3.3.6, 1.3.8.7). Catalysed by acyl-CoA oxidase: 102613088, 102613384, 102613688, 102615515, 102619168, 102619982; acyl-CoA dehydrogenase: 102629514, 102629799.
Step 26: Crotonoyl-CoA <=> (S)-3-Hydroxybutanoyl-CoA. (S)-3-Hydroxybutanoyl-CoA <=> Crotonoyl-CoA + H2O (R03026, EC 4.2.1.17). Catalysed by enoyl-CoA hydratase: 102617029; enoyl-CoA hydratase/3-hydroxyacyl-CoA dehydrogenase: 102609147, 102623634.
Step 27: (S)-3-Hydroxybutanoyl-CoA <=> Acetoacetyl-CoA. (S)-3-Hydroxybutanoyl-CoA + NAD+ <=> Acetoacetyl-CoA + NADH + H+ (R01975, EC 1.1.1.35). Catalysed by enoyl-CoA hydratase/3-hydroxyacyl-CoA dehydrogenase: 102609147, 102623634.
Step 28: Acetoacetyl-CoA <=> Acetyl-CoA. 2 Acetyl-CoA <=> CoA + Acetoacetyl-CoA (R00238, EC 2.3.1.16, 2.3.1.9). Catalysed by acetyl-CoA C-acetyltransferase: 102608468, 102612024; acetyl-CoA acyltransferase 1: 102607600, 102627276.

## Further reactions
Hexadecanoic acid <=> Palmitoyl-CoA. ATP + Hexadecanoic acid + CoA <=> AMP + Palmitoyl-CoA + Diphosphate (R01280, EC 6.2.1.3). Catalysed by long-chain-fatty-acid---CoA ligase: 102610650, 102611380, 102613044, 102614637, 102614799, 102619080, 102619759, 102628813.
cis,cis-3,6-Dodecadienoyl-CoA <=> trans,cis-Lauro-2,6-dienoyl-CoA (R04756, EC 5.3.3.8). Catalysed by Delta3-Delta2-enoyl-CoA isomerase: 102612501, 102623863, 102628379, 102628681, 102629431.
Primary alcohol <=> Aldehyde. Primary alcohol + NAD+ <=> Aldehyde + NADH + H+ (R00623, EC 1.1.1.1). Catalysed by alcohol dehydrogenase: 102625728; S-(hydroxymethyl)glutathione dehydrogenase / alcohol dehydrogenase: 102620534, 102621551, 102623145, 102628355, 102629862, 102630329, 112498952; alcohol dehydrogenase class-P: 102616565, 102616862, 102618125, 102623839, 102625728.
Aldehyde <=> Fatty acid. Aldehyde + NAD+ + H2O <=> Fatty acid + NADH + H+ (R00631, EC 1.2.1.3). Catalysed by aldehyde dehydrogenase (NAD+): 102608060, 102611460, 102613074, 102615535, 102620499, 102624275, 102627492; aldehyde dehydrogenase family 7 member A1: 102620491.
Fatty acid => omega-Hydroxy fatty acid. Fatty acid + Oxygen + [Reduced NADPH---hemoprotein reductase] <=> omega-Hydroxy fatty acid + [Oxidized NADPH---hemoprotein reductase] + H2O (R01348, EC 1.14.14.80). Catalysed by long-chain fatty acid omega-monooxygenase: 102613603; long-chain fatty acid omega-monooxygenase: 102607941.

## Compounds on the reference map, across all species
CoA; Acetyl-CoA; Aldehyde; Butanoyl-CoA; Palmitoyl-CoA; Fatty acid; Primary alcohol; Acyl-carrier protein; Hexadecanoic acid; Acetoacetyl-CoA; Reduced rubredoxin; Oxidized rubredoxin; Glutarate; Hexadecanal; Glutaryl-CoA; Long-chain fatty acid; 1-Hexadecanol; Crotonoyl-CoA; (S)-3-Hydroxybutanoyl-CoA; Alkane; Lauroyl-CoA; Octanoyl-CoA; Tetradecanoyl-CoA; L-Palmitoylcarnitine; 2-trans-Dodecenoyl-CoA; omega-Hydroxy fatty acid; (R)-3-Hydroxybutanoyl-CoA; alpha-Hydroxy fatty acid; (S)-3-Hydroxyhexadecanoyl-CoA; 3-Oxopalmitoyl-CoA; (S)-3-Hydroxytetradecanoyl-CoA; 3-Oxotetradecanoyl-CoA; (S)-3-Hydroxydodecanoyl-CoA; 3-Oxododecanoyl-CoA; (S)-Hydroxydecanoyl-CoA; 3-Oxodecanoyl-CoA; (S)-3-Hydroxyoctanoyl-CoA; 3-Oxooctanoyl-CoA; (S)-Hydroxyhexanoyl-CoA; 3-Oxohexanoyl-CoA; Hexanoyl-CoA; trans-Hex-2-enoyl-CoA; trans-Hexadec-2-enoyl-CoA; trans-Tetradec-2-enoyl-CoA; Decanoyl-CoA; trans-Dec-2-enoyl-CoA; trans-Oct-2-enoyl-CoA; trans,cis-Lauro-2,6-dienoyl-CoA; cis,cis-3,6-Dodecadienoyl-CoA; Long-chain acyl-[acyl-carrier protein]

## Modules complete in this genome
beta-Oxidation, acyl-CoA synthesis (M00086)
beta-Oxidation (M00087)

## Related pathways
Citrate cycle (TCA cycle); Fatty acid biosynthesis; Fatty acid elongation; Glycerolipid metabolism; Glyoxylate and dicarboxylate metabolism; Butanoate metabolism
